Cd33
Organism: Mus musculus (translated from human by orthology)
Identifier: Q63994
Protein name: Myeloid cell surface antigen CD33

Regulation collected from pathway and interaction resources:
Ptpn6 (Tyrosine-protein phosphatase non-receptor type 6) acts on Cd33 [DEPOD, HINT, HPRD, HPRD-phos, InnateDB, IntAct, SPIKE, Wang; PMID 10206955, 10556798, 17947393, 24216507, 10887109, 16189514]
Cd33 (Myeloid cell surface antigen CD33) acts on Cd33 [Cellinker, HINT; PMID 32822567, 31369984]
Lck (Proto-oncogene tyrosine-protein kinase LCK) activates Cd33 [HPRD, PhosphoSite, SIGNOR, Wang, iPTMnet, phosphoELM; PMID 10206955, 10887109]
Src (Proto-oncogene tyrosine-protein kinase Src) activates Cd33 [HPRD, Li2012, PhosphoPoint, PhosphoSite, Wang, iPTMnet, phosphoELM; PMID 10206955, 10887109]
C1qa (Complement C1q subcomponent subunit A) acts on Cd33 [ICELLNET, connectomeDB2020; PMID 28325905]
Pirb (Paired immunoglobulin-like receptor B) acts on Cd33 [Cellinker, Wojtowicz2020; PMID 32822567]
Siglec12 (Sialic acid-binding Ig-like lectin 12) acts on Cd33 [Cellinker, Wojtowicz2020; PMID 32822567]
Siglec15 acts on Cd33 [Cellinker, Wojtowicz2020; PMID 32822567]
Signalling regulators without a cited paper, each activates Cd33: Cebpa [Wang]
Myc (Myc proto-oncogene protein) represses transcription of Cd33 [TRRUST, DoRothEA confidence D; PMID 19259613]
Spi1 (Transcription factor PU.1) induces transcription of Cd33 [ARACNe-GTEx, ENCODE-proximal, GEREDB, HOCOMOCO, PAZAR, RegNetwork, TRED, DoRothEA confidence A; PMID 9734649]
Binding partners, no direction known: Krt31 [HuRI, IntAct; PMID 25416956, 32296183]; Krt33a [HuRI, IntAct; PMID 25416956, 32296183]; Krt33b [HuRI, IntAct; PMID 25416956, 32296183]; Krt34 [HuRI, IntAct; PMID 25416956, 32296183]; Ptpn11 [HINT, HPRD, InnateDB, IntAct, SPIKE, Wang; PMID 10206955, 17947393, 10887109, 17008544, 16189514]; Syk [HINT, InnateDB; PMID 12763134, 17947393]